Path2Models BMID000000141642: Isoquinoline alkaloid biosynthesis
Organism: Naegleria gruberi strain NEG-M
5 reactions and 5 genes.
The model assigns no subsystems; reactions are grouped by the KEGG pathway of their KEGG reaction, so a group may be only a fragment of its pathway. Arrows are two-way because the pipeline did not curate directions.

1. L-tyrosine:2-oxoglutarate aminotransferase, EC 2.6.1.1, 2.6.1.5, 2.6.1.57, 2.6.1.9
   2-oxoglutarate + L-tyrosine zwitterion <=> 3-(4-hydroxyphenyl)pyruvate + L-glutamate  (intracellular)
   Genes: NAEGRDRAFT_56385 or NAEGRDRAFT_82879 or NAEGRDRAFT_83004
   KEGG R00734

2. L-Tyrosine:oxygen oxidoreductase (deaminating), EC 1.4.3.2
   H(+) + H2O + dioxygen + L-tyrosine zwitterion <=> H(+) + NH4(+) + 3-(4-hydroxyphenyl)pyruvate + hydrogen peroxide  (intracellular)
   Genes: NAEGRDRAFT_56385 or NAEGRDRAFT_82879 or NAEGRDRAFT_83004
   KEGG R00729

3. 4-(2-Aminoethyl)-1,2-benzenediol:oxygen oxidoreductase(deaminating)(flavin-containing), EC 1.4.3.21, 1.4.3.4, 1.4.3.6, 1.4.9.2
   H2O + dopamine + dioxygen <=> 3,4-dihydroxyphenylacetaldehyde + NH4(+) + hydrogen peroxide  (intracellular)
   Genes: NAEGRDRAFT_56298
   KEGG R04300

4. 3,4-Dihydroxy-L-phenylalanine carboxy-lyase, EC 4.1.1.25, 4.1.1.28
   H(+) + L-dopa zwitterion <=> CO(2) + dopamine  (intracellular)
   Genes: NAEGRDRAFT_70090
   KEGG R02080

5. L-tyrosine carboxy-lyase (tyramine-forming), EC 4.1.1.25, 4.1.1.28
   H(+) + L-tyrosine zwitterion <=> CO(2) + tyramine  (intracellular)
   Genes: NAEGRDRAFT_70090
   KEGG R00736